Organism: Mus musculus
Source: Rat Genome Database disease ontology annotations
Evidence codes: ISO sequence orthology

Genes annotated directly (1):
- Fdft1 (farnesyl diphosphate farnesyl transferase 1): ISO from OMIM; ISO from ClinVar PMID:25741868

Disease: Squalene Synthase Deficiency
An autosomal recessive disorder characterized by profound developmental delay, brain abnormalities, 2/3 syndactyly of the toes, and facial dysmorphisms, as well as low total and LDL-cholesterol and abnormal urine organic acids.
Identifier: DOID:9007732
Synonyms: FDFT1-RELATED CONDITION; NEURODEVELOPMENTAL DISORDER WITH LOW CHOLESTEROL AND ABNORMAL URINE ORGANIC ACIDS; SQSD
Parent terms: is a inherited metabolic disorder; is a Multiple Abnormalities
